UMP biosynthesis via salvage pathway in Fundulus heteroclitus

Class: Pyrimidine metabolism. Proteins placed by automatic annotation (unreviewed entries).

Sub-pathway: UMP from uridine
Step 1 of 1: uridine/cytidine kinase (EC 2.7.1.48). Genes: ENSFHEG00000013778.1 (A0A3Q2PH17), ENSFHEG00000023161.1 (A0A3Q2Q4S2), ENSFHEG00000023102.1 (A0A3Q2Q582)
  uridine + ATP = UMP + ADP + H(+) [RHEA:16825]
  cytidine + ATP = CMP + ADP + H(+) [RHEA:24674]
Step 1 of 1: uridine/cytidine kinase (EC 2.7.1.48). Genes: ENSFHEG00000010529.1 (A0A3Q2P9L8), ENSFHEG00000023161.1 (A0A3Q2Q3S6), ENSFHEG00000008472.1 (A0A3Q2QGJ5), ENSFHEG00000015181.1 (A0A3Q2QQJ6)
  cytidine + ATP = CMP + ADP + H(+) [RHEA:24674]
  uridine + ATP = UMP + ADP + H(+) [RHEA:16825]

Sub-pathway: uracil from uridine (phosphorylase route)
Step 1 of 1: uridine phosphorylase (EC 2.4.2.3); pyrimidine-nucleoside phosphorylase (EC 2.4.2.2). Genes: ENSFHEG00000022059.1 (A0A3Q2Q2K3)
  uridine + phosphate = alpha-D-ribose 1-phosphate + uracil [RHEA:24388]
